Riboflavin biosynthesis in Thiocapsa rosea

Class: Cofactor biosynthesis. Proteins placed by automatic annotation (unreviewed entries).

Sub-pathway: 2-hydroxy-3-oxobutyl phosphate from D-ribulose 5-phosphate
Step 1 of 1: 3,4-dihydroxy-2-butanone-4-phosphate synthase (EC 4.1.99.12). Genes: ribB (BDD21_3542, A0A495VCE0)
  D-ribulose 5-phosphate = (2S)-2-hydroxy-3-oxobutyl phosphate + formate + H(+) [RHEA:18457]

Sub-pathway: 5-amino-6-(D-ribitylamino)uracil from GTP
Step 2 of 4: diaminohydroxyphosphoribosylaminopyrimidine deaminase (EC 3.5.4.26); 5-amino-6-(5-phosphoribosylamino)uracil reductase (EC 1.1.1.193). Genes: BDD21_3540 (A0A495VC94)
  2,5-diamino-6-hydroxy-4-(5-phosphoribosylamino)-pyrimidine + H2O + H(+) = 5-amino-6-(5-phospho-D-ribosylamino)uracil + NH4(+) [RHEA:21868]
  5-amino-6-(5-phospho-D-ribitylamino)uracil + NADP(+) = 5-amino-6-(5-phospho-D-ribosylamino)uracil + NADPH + H(+) [RHEA:17845]

Sub-pathway: riboflavin from 2-hydroxy-3-oxobutyl phosphate and 5-amino-6-(D-ribitylamino)uracil
Step 1 of 2: 6,7-dimethyl-8-ribityllumazine synthase (EC 2.5.1.78). Genes: ribH (BDD21_3543, A0A495VE02)
  (2S)-2-hydroxy-3-oxobutyl phosphate + 5-amino-6-(D-ribitylamino)uracil = 6,7-dimethyl-8-(1-D-ribityl)lumazine + phosphate + 2 H2O + H(+) [RHEA:26152]
